L-lysine biosynthesis via DAP pathway in Halococcoides cellulosivorans

Class: Amino-acid biosynthesis. Proteins placed by automatic annotation (unreviewed entries).

Sub-pathway: (S)-tetrahydrodipicolinate from L-aspartate
Step 1 of 4: aspartate kinase (EC 2.7.2.4). Genes: HARCEL1_01665 (A0A2R4WYB0)
  L-aspartate + ATP = 4-phospho-L-aspartate + ADP [RHEA:23776]
Step 3 of 4: 4-hydroxy-tetrahydrodipicolinate synthase (EC 4.3.3.7). Genes: dapA (HARCEL1_06465, A0A2R4X0P6)
  L-aspartate 4-semialdehyde + pyruvate = (2S,4S)-4-hydroxy-2,3,4,5-tetrahydrodipicolinate + H2O + H(+) [RHEA:34171]
Step 4 of 4: 4-hydroxy-tetrahydrodipicolinate reductase (EC 1.17.1.8). Genes: dapB (HARCEL1_06460, A0A2R4X0Q1)
  (S)-2,3,4,5-tetrahydrodipicolinate + NAD(+) + H2O = (2S,4S)-4-hydroxy-2,3,4,5-tetrahydrodipicolinate + NADH + H(+) [RHEA:35323]
  (S)-2,3,4,5-tetrahydrodipicolinate + NADP(+) + H2O = (2S,4S)-4-hydroxy-2,3,4,5-tetrahydrodipicolinate + NADPH + H(+) [RHEA:35331]

Sub-pathway: L-lysine from DL-2,6-diaminopimelate
Step 1 of 1: diaminopimelate decarboxylase (EC 4.1.1.20). Genes: lysA (HARCEL1_00485, A0A2R4WXR2)
  meso-2,6-diaminopimelate + H(+) = L-lysine + CO2 [RHEA:15101]
